A KEGG organism pathway
Organism: Nitrosococcus halophilus (Prokaryotes > Bacteria > other Gammaproteobacteria > Nitrosococcus)
Derived from the reference map by orthology, which does not show that the pathway is active here.

[Reaction sequence 1]
1. Acetyl-CoA + Oxaloacetate <=> Citrate. Citrate + CoA <=> Acetyl-CoA + H2O + Oxaloacetate (R00351, EC 2.3.3.1, 2.3.3.5). Catalysed by citrate synthase: Nhal_0580, Nhal_1402; 2-methylcitrate synthase: Nhal_0580, Nhal_1207.
2. Citrate <=> Isocitrate. Citrate <=> cis-Aconitate + H2O (R01325, EC 4.2.1.3). Catalysed by aconitate hydratase: Nhal_1482; aconitate hydratase 2 / 2-methylisocitrate dehydratase: Nhal_2787. Then: Isocitrate <=> cis-Aconitate + H2O (R01900, EC 4.2.1.3). Catalysed by aconitate hydratase: Nhal_1482; aconitate hydratase 2 / 2-methylisocitrate dehydratase: Nhal_2787. Alternatively: Citrate <=> Isocitrate (R01324, EC 4.2.1.3). Catalysed by aconitate hydratase: Nhal_1482; aconitate hydratase 2 / 2-methylisocitrate dehydratase: Nhal_2787.
3. Isocitrate => 2-Oxoglutarate. Isocitrate + NADP+ <=> Oxalosuccinate + NADPH + H+ (R01899, EC 1.1.1.42). Catalysed by isocitrate dehydrogenase: Nhal_2539. Then: Oxalosuccinate <=> 2-Oxoglutarate + CO2 (R00268, EC 1.1.1.42). Catalysed by isocitrate dehydrogenase: Nhal_2539. Alternatively: Isocitrate + NADP+ <=> 2-Oxoglutarate + CO2 + NADPH + H+ (R00267, EC 1.1.1.42). Catalysed by isocitrate dehydrogenase: Nhal_2539.
4. 2-Oxoglutarate + Enzyme N6-(lipoyl)lysine => [Dihydrolipoyllysine-residue succinyltransferase] S-succinyldihydrolipoyllysine. 2-Oxoglutarate + Thiamin diphosphate <=> 3-Carboxy-1-hydroxypropyl-ThPP + CO2 (R00621, EC 1.2.4.2). Catalysed by 2-oxoglutarate dehydrogenase E1 component: Nhal_0099. Then: 3-Carboxy-1-hydroxypropyl-ThPP + Enzyme N6-(lipoyl)lysine <=> [Dihydrolipoyllysine-residue succinyltransferase] S-succinyldihydrolipoyllysine + Thiamin diphosphate (R03316, EC 1.2.4.2). Catalysed by 2-oxoglutarate dehydrogenase E1 component: Nhal_0099. Alternatively: 2-Oxoglutarate + Enzyme N6-(lipoyl)lysine <=> [Dihydrolipoyllysine-residue succinyltransferase] S-succinyldihydrolipoyllysine + CO2 (R01700, EC 1.2.4.2). Catalysed by 2-oxoglutarate dehydrogenase E1 component: Nhal_0099.
5. [Dihydrolipoyllysine-residue succinyltransferase] S-succinyldihydrolipoyllysine <=> Succinyl-CoA + Enzyme N6-(dihydrolipoyl)lysine. Succinyl-CoA + Enzyme N6-(dihydrolipoyl)lysine <=> CoA + [Dihydrolipoyllysine-residue succinyltransferase] S-succinyldihydrolipoyllysine (R02570, EC 2.3.1.61). Catalysed by 2-oxoglutarate dehydrogenase E2 component (dihydrolipoamide succinyltransferase): Nhal_0100.
6. Enzyme N6-(dihydrolipoyl)lysine <=> Enzyme N6-(lipoyl)lysine. Enzyme N6-(dihydrolipoyl)lysine + NAD+ <=> Enzyme N6-(lipoyl)lysine + NADH + H+ (R07618, EC 1.8.1.4). Catalysed by dihydrolipoyl dehydrogenase: Nhal_0101, Nhal_2782, Nhal_2902.
7. Succinyl-CoA <=> Succinate. ATP + Succinate + CoA <=> ADP + Orthophosphate + Succinyl-CoA (R00405, EC 6.2.1.5). Catalysed by succinyl-CoA synthetase alpha subunit: Nhal_0589; succinyl-CoA synthetase beta subunit: Nhal_0588.
8. Succinate <=> Fumarate. Quinone + Succinate <=> Hydroquinone + Fumarate (R02164, EC 1.3.5.1). Catalysed by succinate dehydrogenase flavoprotein subunit: Nhal_0708; succinate dehydrogenase iron-sulfur subunit: Nhal_0709; succinate dehydrogenase cytochrome b subunit: Nhal_0706; succinate dehydrogenase membrane anchor subunit: Nhal_0707.
9. Fumarate <=> (S)-Malate. (S)-Malate <=> Fumarate + H2O (R01082, EC 4.2.1.2). Catalysed by fumarate hydratase, class II: Nhal_3131.
10. (S)-Malate <=> Oxaloacetate. (S)-Malate + NAD+ <=> Oxaloacetate + NADH + H+ (R00342, EC 1.1.1.37). Catalysed by malate dehydrogenase: Nhal_0324.

[Reaction sequence 2]
1. Pyruvate + Thiamin diphosphate => 2-(alpha-Hydroxyethyl)thiamine diphosphate. Pyruvate + Thiamin diphosphate <=> 2-(alpha-Hydroxyethyl)thiamine diphosphate + CO2 (R00014, EC 1.2.4.1). Catalysed by pyruvate dehydrogenase E1 component subunit alpha: Nhal_2152, Nhal_2780; pyruvate dehydrogenase E1 component subunit beta: Nhal_2153, Nhal_2781; pyruvate dehydrogenase E1 component: Nhal_2900.
2. 2-(alpha-Hydroxyethyl)thiamine diphosphate + Enzyme N6-(lipoyl)lysine <=> [Dihydrolipoyllysine-residue acetyltransferase] S-acetyldihydrolipoyllysine + Thiamin diphosphate (R03270, EC 1.2.4.1). Catalysed by pyruvate dehydrogenase E1 component subunit alpha: Nhal_2152, Nhal_2780; pyruvate dehydrogenase E1 component subunit beta: Nhal_2153, Nhal_2781; pyruvate dehydrogenase E1 component: Nhal_2900.
3. [Dihydrolipoyllysine-residue acetyltransferase] S-acetyldihydrolipoyllysine <=> Acetyl-CoA + Enzyme N6-(dihydrolipoyl)lysine. Acetyl-CoA + Enzyme N6-(dihydrolipoyl)lysine <=> CoA + [Dihydrolipoyllysine-residue acetyltransferase] S-acetyldihydrolipoyllysine (R02569, EC 2.3.1.12). Catalysed by pyruvate dehydrogenase E2 component (dihydrolipoyllysine-residue acetyltransferase): Nhal_2154, Nhal_2901.
- Alternative to steps 1-3: Pyruvate => Acetyl-CoA. Pyruvate + CoA + NAD+ <=> Acetyl-CoA + CO2 + NADH + H+ (R00209, EC 1.2.1.104). Catalysed by pyruvate dehydrogenase E1 component subunit alpha: Nhal_2152, Nhal_2780; pyruvate dehydrogenase E1 component subunit beta: Nhal_2153, Nhal_2781; pyruvate dehydrogenase E1 component: Nhal_2900; dihydrolipoyl dehydrogenase: Nhal_0101, Nhal_2782, Nhal_2902; pyruvate dehydrogenase E2 component (dihydrolipoyllysine-residue acetyltransferase): Nhal_2154, Nhal_2901.
4. Enzyme N6-(dihydrolipoyl)lysine <=> Enzyme N6-(lipoyl)lysine. Reaction R07618 (Nhal_0101, Nhal_2782, Nhal_2902), as in step 6 of reaction sequence 1.

[Further reactions]
- Pyruvate => Oxaloacetate. ATP + Pyruvate + HCO3- <=> ADP + Orthophosphate + Oxaloacetate (R00344, EC 6.4.1.1). Catalysed by pyruvate carboxylase subunit A: Nhal_2090; pyruvate carboxylase subunit B: Nhal_2089.

[Compounds on the reference map, across all species]
Pyruvate; Acetyl-CoA; 2-Oxoglutarate; Oxaloacetate; Succinate; Thiamin diphosphate; Phosphoenolpyruvate; Succinyl-CoA; Fumarate; (S)-Malate; Citrate; Isocitrate; cis-Aconitate; 2-(alpha-Hydroxyethyl)thiamine diphosphate; Oxalosuccinate; 3-Carboxy-1-hydroxypropyl-ThPP; Enzyme N6-(lipoyl)lysine; Enzyme N6-(dihydrolipoyl)lysine; [Dihydrolipoyllysine-residue succinyltransferase] S-succinyldihydrolipoyllysine; [Dihydrolipoyllysine-residue acetyltransferase] S-acetyldihydrolipoyllysine

The pathway described above: Citrate cycle (TCA cycle) - Nitrosococcus halophilus
KEGG pathway nhl00020
Class: Metabolism > Carbohydrate metabolism

The citrate cycle (TCA cycle, Krebs cycle) is an important aerobic pathway for the final steps of the oxidation of carbohydrates and fatty acids. The cycle starts with acetyl-CoA, the activated form of acetate, derived from glycolysis and pyruvate oxidation for carbohydrates and from beta oxidation of fatty acids. The two-carbon acetyl group in acetyl-CoA is transferred to the four-carbon compound of oxaloacetate to form the six-carbon compound of citrate. In a series of reactions two carbons in citrate are oxidized to CO2 and the reaction pathway supplies NADH for use in the oxidative phosphorylation and other metabolic processes. The pathway also supplies important precursor metabolites including 2-oxoglutarate. At the end of the cycle the remaining four-carbon part is transformed back to oxaloacetate. According to the genome sequence data, many organisms seem to lack genes for the full cycle, but contain genes for specific segments.

[Modules complete in this genome]
- Citrate cycle, first carbon oxidation, oxaloacetate => 2-oxoglutarate (M00010)
- Citrate cycle, second carbon oxidation, 2-oxoglutarate => oxaloacetate (M00011)
- Citrate cycle (TCA cycle, Krebs cycle) (M00009)
- Pyruvate oxidation, pyruvate => acetyl-CoA (M00307)
- Methylcitrate cycle (M00982)

[Related pathways]
- Glycolysis / Gluconeogenesis; Ascorbate and aldarate metabolism; Fatty acid biosynthesis; Fatty acid degradation; Oxidative phosphorylation; Arginine biosynthesis; Alanine, aspartate and glutamate metabolism; Valine, leucine and isoleucine degradation; Tyrosine metabolism; D-Amino acid metabolism; Glyoxylate and dicarboxylate metabolism
